# RNA biosynthesis > transcriptional regulation > Homeobox  transcription factor superfamily > transcription factor (HD-ZIP III)

Organism: Lupinus albus
Source: MapMan bin assignment (PLAZA 5.0)

Genes assigned to this bin (10):
Lalb_Chr03g0027391, Lalb_Chr08g0243001, Lalb_Chr14g0374631, Lalb_Chr15g0088751, Lalb_Chr18g0057951, Lalb_Chr19g0137211, Lalb_Chr20g0120041, Lalb_Chr24g0394661, Lalb_Chr24g0396121, Lalb_Chr25g0280111

Identifier: 15.5.3.2
Parent bin: RNA biosynthesis > transcriptional regulation > Homeobox  transcription factor superfamily
